Organism: Peribacillus deserti. Proteins placed by automatic annotation (unreviewed entries).

Member: galactokinase (EC 2.7.1.6). Genes: galK (CUU66_04385, A0A2N5M9L8)
  alpha-D-galactose + ATP = alpha-D-galactose 1-phosphate + ADP + H(+) [RHEA:13553]
Member: UDP-glucose--hexose-1-phosphate uridylyltransferase (EC 2.7.7.12). Genes: galT (CUU66_04380, A0A2N5M9L7)
  alpha-D-galactose 1-phosphate + UDP-alpha-D-glucose = alpha-D-glucose 1-phosphate + UDP-alpha-D-galactose [RHEA:13989]
Member: UDP-glucose 4-epimerase (EC 5.1.3.2). Genes: galE (CUU66_22060, A0A2N5M0B2), galE (CUU66_04390, A0A2N5M9L9), galE (CUU66_00865, A0A2N5MBM5), galE (CUU66_00860, A0A2N5MBQ5)
  UDP-alpha-D-glucose = UDP-alpha-D-galactose [RHEA:22168]

Pathway: galactose metabolism (carbohydrate metabolism) in Peribacillus deserti.
